RNA processing
Pisum sativum, MapMan bin assignment (PLAZA 5.0)

Identifier: 16
Child terms with annotated genes: RNA processing > RNA 5'-end capping (7); RNA processing > messenger ribonucleoparticle (mRNP) export (34); RNA processing > organelle machinery (161); RNA processing > pre-mRNA splicing (229); RNA processing > RNA 3'-end processing (44); RNA processing > RNA surveillance (75); RNA processing > RNA modification (122); RNA processing > ribonuclease activities (22); RNA processing > RNA chaperone activities (4); RNA processing > mRNA sequestration (36); RNA processing > mRNA silencing (26)

RNA processing > RNA 5'-end capping (7):
- Psat0s1978g0080
- Psat5g077960
- Psat7g153240
- Psat3g093920
- Psat3g065040
- Psat5g273600
- Psat0s2261g0280

RNA processing > messenger ribonucleoparticle (mRNP) export (34):
Psat1g058800, Psat1g185440, Psat1g199720, Psat1g205560, Psat2g020240, Psat2g062640, Psat3g047760, Psat3g072560, Psat3g117320, Psat3g180880, Psat3g183560, Psat3g183640, Psat4g041000, Psat4g098800, Psat4g189000, Psat5g042600, Psat5g092360, Psat5g114160, Psat5g121800, Psat5g159280, Psat5g164000, Psat5g221960, Psat6g026680, Psat6g029440, Psat6g065800,
Psat6g077760, Psat6g239040, Psat7g004480, Psat7g026000, Psat7g043880, Psat7g086440, Psat7g218080, Psat7g238560, Psat7g256880

RNA processing > organelle machinery (161):
Psat3g086960, Psat5g113680, Psat3g150680, Psat5g299040, Psat5g182920, Psat7g235320, Psat2g016000, Psat1g079880, Psat0s740g0280, Psat7g257400, Psat4g025960, Psat2g114320, Psat7g125040, Psat3g027000, Psat2g189360, Psat3g028520, Psat2g147960, Psat6g087880, Psat3g194680, Psat2g111440, Psat0s2390g0040, Psat5g115800, Psat4g078640, Psat1g174480, Psat6g124560,
Psat6g233160, Psat2g060760, Psat7g007760, Psat4g041800, Psat6g071720, Psat3g003880, Psat2g016560, Psat3g124000, Psat2g089040, Psat4g083600, Psat0s3022g0080, Psat1g220200, Psat7g235360, Psat7g225800, Psat6g031720, Psat4g081600, Psat7g253880, Psat2g137080, Psat0s2843g0040, Psat3g014320, Psat2g018120, Psat3g015480, Psat6g134080, Psat6g067680, Psat6g060080,
Psat7g072560, Psat4g083920, Psat6g003600, Psat1g190600, Psat7g008200, Psat6g207240, Psat1g174360, Psat1g053800, Psat5g099480, Psat3g184000, Psat2g001640, Psat4g047000, Psat0s4444g0040, Psat6g233520, Psat6g036080, Psat1g083040, Psat5g057160, Psat5g137200, Psat5g035720, Psat7g263480, Psat3g098200, Psat5g047160, Psat1g033400, Psat4g149600, Psat5g139840,
Psat6g105080, Psat2g119720, Psat0s2645g0080, Psat0s1025g0040, Psat4g114320, Psat2g170280, Psat7g012280, Psat4g062560, Psat3g201880, Psat2g095640, Psat2g057680, Psat2g189520, Psat3g152720, Psat6g153320, Psat5g159080, Psat3g192520, Psat5g275040, Psat0s2012g0200, Psat5g293640, Psat2g002360, Psat7g230960, Psat5g100360, Psat5g062600, Psat2g037680, Psat7g227840,
Psat7g095280, Psat1g174440, Psat5g223160, Psat6g001360, Psat7g211240, Psat7g160640, Psat0s2078g0040, Psat1g014120, Psat6g165360, Psat3g085600, Psat5g076080, Psat1g049680, Psat1g210640, Psat1g184280, Psat4g228080, Psat6g089040, Psat6g058800, Psat1g099640, Psat1g166520, Psat5g239760, Psat1g146880, Psat3g079200, Psat5g018720, Psat7g015680, Psat4g129360,
Psat6g131360, Psat5g224280, Psat5g144800, Psat6g176160, Psat1g033520, Psat1g190960, Psat4g002160, Psat5g061280, Psat6g108280, Psat7g254120, Psat5g118040, Psat7g212760, Psat3g194200, Psat1g097480, Psat6g079560, Psat7g006360, Psat7g133000, Psat2g018000, Psat0s3481g0040, Psat5g224360, Psat0s2406g0200, Psat3g196640, Psat4g113640, Psat6g177560, Psat5g259640,
Psat4g125400, Psat7g231240, Psat6g098880, Psat7g093040, Psat6g093520, Psat4g028000, Psat4g169400, Psat1g168040, Psat5g290960, Psat6g190160, Psat6g045560

RNA processing > pre-mRNA splicing (229):
Psat7g153480 Psat0s7418g0040 Psat1g208040 Psat7g159960 Psat2g015400 Psat6g054920 Psat0s12289g0040 Psat5g100960 Psat6g229160 Psat6g027040 Psat0s5661g0040 Psat4g176120 Psat0s2493g0080 Psat2g020640 Psat1g205880 Psat7g164240 Psat7g003960 Psat4g168880 Psat0s5383g0080 Psat6g090800 Psat0s11115g0040 Psat3g036760 Psat3g200200 Psat2g008160 Psat4g175000
Psat6g200200 Psat3g021920 Psat4g171760 Psat6g033480 Psat4g177920 Psat0s1094g0160 Psat6g118240 Psat3g089720 Psat4g178080 Psat1g072600 Psat5g078160 Psat6g037120 Psat1g216360 Psat3g000600 Psat4g170360 Psat0s4172g0040 Psat6g017360 Psat1g060440 Psat6g241440 Psat0s1397g0160 Psat3g065000 Psat7g003920 Psat0s2549g0120 Psat5g120280 Psat0s3362g0080
Psat6g060600 Psat6g029440 Psat4g149960 Psat0s1916g0120 Psat0s698g0040 Psat2g047000 Psat5g190360 Psat7g075360 Psat3g022160 Psat4g169920 Psat0s12985g0040 Psat5g199040 Psat2g149120 Psat4g154480 Psat0s4296g0080 Psat1g060480 Psat1g060600 Psat6g090360 Psat3g055080 Psat6g226760 Psat5g302520 Psat6g014800 Psat4g176400 Psat6g240760 Psat5g025200
Psat7g176600 Psat5g254280 Psat4g031600 Psat0s4205g0040 Psat1g223160 Psat3g013040 Psat2g039360 Psat3g167200 Psat4g098800 Psat6g132760 Psat1g004880 Psat0s5487g0040 Psat6g109160 Psat2g045680 Psat1g206200 Psat0s7345g0040 Psat4g207720 Psat4g171360 Psat0s13123g0040 Psat2g106600 Psat4g004600 Psat3g021800 Psat7g066800 Psat6g150760 Psat0s7999g0040
Psat6g213120 Psat4g176160 Psat4g000960 Psat7g171280 Psat1g052840 Psat3g182400 Psat6g099680 Psat6g141280 Psat6g139240 Psat5g144040 Psat5g075240 Psat0s8147g0040 Psat6g237600 Psat6g203000 Psat4g126040 Psat4g172280 Psat4g038640 Psat6g009840 Psat7g208960 Psat6g214160 Psat7g231400 Psat4g012880 Psat7g256880 Psat6g194000 Psat0s4033g0160
Psat3g032200 Psat4g124760 Psat2g054400 Psat0s3975g0080 Psat5g178560 Psat0s3642g0040 Psat4g030000 Psat0s7804g0040 Psat5g079400 Psat4g199320 Psat6g109480 Psat3g161280 Psat0s1094g0200 Psat0s4205g0120 Psat7g089360 Psat1g027160 Psat6g100680 Psat6g018880 Psat3g129480 Psat1g138640 Psat4g130920 Psat4g154440 Psat6g005000 Psat2g189000 Psat0s5888g0040
Psat7g108600 Psat0s6588g0040 Psat6g168000 Psat3g048640 Psat3g063880 Psat4g019320 Psat1g155040 Psat0s6221g0040 Psat2g041600 Psat1g134200 Psat3g098520 Psat7g003760 Psat0s2718g0040 Psat0s5826g0040 Psat0s2583g0040 Psat0s2295g0120 Psat4g171560 Psat1g060520 Psat4g043960 Psat7g049720 Psat1g095560 Psat5g261040 Psat7g231280 Psat4g154840 Psat0s3540g0040
Psat0s4296g0120 Psat6g156280 Psat0s10712g0040 Psat3g006920 Psat4g174920 Psat4g168920 Psat0s4085g0040 Psat0s10619g0040 Psat0s1397g0200 Psat4g032760 Psat7g132960 Psat4g167680 Psat4g176880 Psat1g220440 Psat0s6878g0040 Psat0s2394g0080 Psat6g038520 Psat4g134240 Psat5g293600 Psat0s1749g0040 Psat4g172240 Psat0s1397g0080 Psat6g132720 Psat2g062640 Psat4g175240
Psat4g092040 Psat5g112760 Psat6g141160 Psat4g188400 Psat1g139640 Psat4g171720 Psat4g163040 Psat4g175200 Psat5g157840 Psat0s5564g0040 Psat4g170320 Psat5g072520 Psat4g180920 Psat7g149880 Psat5g034520 Psat0s3098g0080 Psat1g044520 Psat7g092040 Psat4g188360 Psat7g128160 Psat6g160840 Psat3g024960 Psat6g004960 Psat4g031880 Psat0s1397g0120
Psat4g195040 Psat0s1397g0040 Psat6g015920 Psat3g102400

RNA processing > RNA 3'-end processing (44):
Psat0s1874g0200 Psat0s2150g0160 Psat1g022120 Psat1g028800 Psat1g034160 Psat1g074640 Psat1g085480 Psat1g115120 Psat1g115160 Psat1g128360 Psat1g131400 Psat1g168520 Psat2g029240 Psat2g043000 Psat2g088000 Psat2g178240 Psat3g036120 Psat3g090080 Psat3g124360 Psat4g003440 Psat4g074080 Psat4g192120 Psat4g197160 Psat5g017960 Psat5g018400
Psat5g138240 Psat5g168960 Psat5g169000 Psat5g188640 Psat5g217480 Psat5g217880 Psat6g046600 Psat6g049720 Psat6g134520 Psat6g189240 Psat6g199800 Psat6g239400 Psat7g005800 Psat7g007400 Psat7g010600 Psat7g056840 Psat7g099920 Psat7g167160 Psat7g245160

RNA processing > RNA surveillance (75):
- Psat4g213520
- Psat7g220840
- Psat1g189640
- Psat1g000080
- Psat3g030480
- Psat1g010920
- Psat7g034320
- Psat3g002760
- Psat4g011920
- Psat6g067120
- Psat1g171600
- Psat3g207720
- Psat7g021600
- Psat7g157200
- Psat3g124840
- Psat6g083440
- Psat2g078400
- Psat3g025920
- Psat7g196840
- Psat5g228640
- Psat3g110440
- Psat5g257840
- Psat3g194320
- Psat1g090200
- Psat2g047240
- Psat6g044800
- Psat5g167400
- Psat7g033920
- Psat6g090400
- Psat1g146680
- Psat6g040880
- Psat7g123440
- Psat4g141040
- Psat3g007000
- Psat3g089480
- Psat7g192080
- Psat5g012720
- Psat5g242760
- Psat1g010880
- Psat2g021800
- Psat7g136840
- Psat5g163240
- Psat6g127280
- Psat3g109920
- Psat6g101080
- Psat4g225440
- Psat6g037480
- Psat1g098680
- Psat1g055320
- Psat3g157240
- Psat3g086680
- Psat7g033880
- Psat2g175480
- Psat6g186320
- Psat7g033840
- Psat0s4355g0120
- Psat6g142000
- Psat4g016320
- Psat6g003680
- Psat0s2532g0040
- Psat3g003960
- Psat4g104600
- Psat4g202840
- Psat4g209440
- Psat0s1160g0440
- Psat4g209400
- Psat5g282320
- Psat5g162480
- Psat5g276760
- Psat6g147400
- Psat4g023240
- Psat2g127400
- Psat7g221920
- Psat1g033440
- Psat4g011880

RNA processing > RNA modification (122):
Psat0s1144g0040, Psat0s1395g0080, Psat0s14g0040, Psat0s1662g0080, Psat0s2464g0040, Psat0s2597g0040, Psat0s2608g0040, Psat0s3070g0040, Psat0s3523g0080, Psat0s4771g0080, Psat0ss1196g0680, Psat1g013760, Psat1g053400, Psat1g066040, Psat1g070560, Psat1g074560, Psat1g080680, Psat1g091360, Psat1g092800, Psat1g094560, Psat1g163000, Psat1g170200, Psat1g172480, Psat1g181440, Psat1g183720,
Psat1g202680, Psat1g205240, Psat1g222360, Psat2g012600, Psat2g032880, Psat2g039160, Psat2g039200, Psat2g052680, Psat2g052720, Psat2g119440, Psat2g119480, Psat2g119520, Psat2g119560, Psat2g119640, Psat2g124600, Psat2g147520, Psat2g179880, Psat2g183560, Psat2g184920, Psat2g186960, Psat3g008040, Psat3g018400, Psat3g056560, Psat3g063080, Psat3g066240,
Psat3g072720, Psat3g072840, Psat3g085920, Psat3g089040, Psat3g131000, Psat3g163920, Psat4g007680, Psat4g008680, Psat4g010880, Psat4g021160, Psat4g043160, Psat4g050320, Psat4g060120, Psat4g075840, Psat4g076000, Psat4g085040, Psat4g120720, Psat4g129960, Psat4g135800, Psat4g151440, Psat4g158960, Psat4g159000, Psat4g228440, Psat5g001160, Psat5g003800,
Psat5g012400, Psat5g022960, Psat5g053040, Psat5g059080, Psat5g075320, Psat5g090760, Psat5g098280, Psat5g135960, Psat5g146560, Psat5g208720, Psat5g208880, Psat5g247040, Psat5g294640, Psat5g307800, Psat6g004000, Psat6g021640, Psat6g024280, Psat6g025640, Psat6g034920, Psat6g046360, Psat6g077920, Psat6g115600, Psat6g152160, Psat6g170080, Psat6g173800,
Psat6g185200, Psat6g189760, Psat6g193720, Psat7g010960, Psat7g014680, Psat7g020960, Psat7g050400, Psat7g054840, Psat7g057040, Psat7g066120, Psat7g096360, Psat7g106320, Psat7g142400, Psat7g143320, Psat7g144520, Psat7g145480, Psat7g148720, Psat7g156960, Psat7g196440, Psat7g224200, Psat7g248280, Psat7g264720

RNA processing > ribonuclease activities (22):
- Psat0s5346g0040
- Psat0s769g0080
- Psat1g005400
- Psat1g061240
- Psat1g100680
- Psat2g027160
- Psat2g060440
- Psat2g148960
- Psat2g178960
- Psat3g143840
- Psat4g011240
- Psat4g209760
- Psat5g064200
- Psat5g064240
- Psat5g282040
- Psat5g297200
- Psat6g095480
- Psat7g015240
- Psat7g015320
- Psat7g150360
- Psat7g254600
- Psat7g259120

RNA processing > RNA chaperone activities (4):
- Psat1g218600
- Psat0ss26108g0040
- Psat6g035680
- Psat4g100480

RNA processing > mRNA sequestration (36):
- Psat0s2539g0040
- Psat0s2707g0080
- Psat0s836g0040
- Psat1g049520
- Psat1g181680
- Psat2g031760
- Psat2g058000
- Psat3g053920
- Psat3g062200
- Psat3g071800
- Psat3g149680
- Psat4g007360
- Psat4g018920
- Psat4g047640
- Psat4g167280
- Psat4g191640
- Psat5g023840
- Psat5g037640
- Psat5g044160
- Psat5g129000
- Psat5g155680
- Psat5g155760
- Psat5g155800
- Psat5g157960
- Psat5g158040
- Psat5g187480
- Psat5g207720
- Psat5g226240
- Psat5g273280
- Psat5g286480
- Psat6g107720
- Psat7g019120
- Psat7g040120
- Psat7g122000
- Psat7g133680
- Psat7g168280

RNA processing > mRNA silencing (26):
- Psat4g168160
- Psat5g049240
- Psat0s4218g0040
- Psat3g159320
- Psat4g169280
- Psat5g230400
- Psat6g004200
- Psat4g034160
- Psat7g121680
- Psat4g150880
- Psat4g045640
- Psat7g218680
- Psat1g122920
- Psat7g093560
- Psat3g008440
- Psat2g016400
- Psat3g156360
- Psat5g183400
- Psat0s3507g0080
- Psat3g000680
- Psat0ss1870g0040
- Psat0s2233g0200
- Psat4g067080
- Psat2g029240
- Psat1g094760
- Psat3g036920
